MapMan bin: Amino acid metabolism > degradation > branched-chain amino acid > 3-hydroxyisobutyryl-CoA hydrolase (CHY)
Species: Cardamine hirsuta
Database: MapMan bin assignment (PLAZA 5.0)
Identifier: 4.2.7.4
Parent bin: Amino acid metabolism > degradation > branched-chain amino acid

Genes assigned to this bin (4):
CARHR053020, CARHR124150, CARHR124130, CARHR239730
